Organism: Prolixibacter bellariivorans. Proteins placed by automatic annotation (unreviewed entries).

Sub-pathway: AMP from IMP
Step 1 of 2: adenylosuccinate synthase (EC 6.3.4.4). Genes: purA (PbJCM13498_21700, A0A5M4B122)
  IMP + L-aspartate + GTP = N(6)-(1,2-dicarboxyethyl)-AMP + GDP + phosphate + 2 H(+) [RHEA:15753]
Step 2 of 2: adenylosuccinate lyase (EC 4.3.2.2). Genes: PbJCM13498_21880 (A0A5M4AZN0)
  N(6)-(1,2-dicarboxyethyl)-AMP = fumarate + AMP [RHEA:16853]
  (2S)-2-[5-amino-1-(5-phospho-beta-D-ribosyl)imidazole-4-carboxamido]succinate = 5-amino-1-(5-phospho-beta-D-ribosyl)imidazole-4-carboxamide + fumarate [RHEA:23920]

Pathway: AMP biosynthesis via de novo pathway (purine metabolism) in Prolixibacter bellariivorans.
